External stimuli response > drought > stomatal closure signalling
Sorghum bicolor, MapMan bin assignment (PLAZA 5.0)

Identifier: 26.5.1
Parent bin: External stimuli response > drought
Child terms with annotated genes: External stimuli response > drought > stomatal closure signalling > histone methylase (CAU1/PRMT5) (1); External stimuli response > drought > stomatal closure signalling > calcium sensor (CAS) (1)

External stimuli response > drought > stomatal closure signalling > histone methylase (CAU1/PRMT5) (1):
LOC8069950

External stimuli response > drought > stomatal closure signalling > calcium sensor (CAS) (1):
LOC8071736
